Organism: Sequoiadendron giganteum
Source: MapMan bin assignment (PLAZA 5.0)

Genes assigned to this bin (3):
- SEGI_17125
- SEGI_12628
- SEGI_08899

MapMan bin: Cell cycle organisation > mitosis and meiosis > meiotic recombination > meiotic crossover > class II interference-insensitive crossover pathway > MUS81-independent pathway > crosslink repair helicase (HRQ1)
Identifier: 13.3.5.5.2.2.3
Parent bin: Cell cycle organisation > mitosis and meiosis > meiotic recombination > meiotic crossover > class II interference-insensitive crossover pathway > MUS81-independent pathway
